Organism: Paenimyroides viscosum. Proteins placed by automatic annotation (unreviewed entries).

Sub-pathway: (S)-tetrahydrodipicolinate from L-aspartate
Step 1 of 4: aspartate kinase (EC 2.7.2.4). Genes: EG242_11440 (A0A3P1ATQ1), EG242_06600 (A0A3P1B297)
  L-aspartate + ATP = 4-phospho-L-aspartate + ADP [RHEA:23776]
Step 2 of 4: aspartate-semialdehyde dehydrogenase (EC 1.2.1.11). Genes: asd (EG242_09110, A0A3P1B0M7)
  L-aspartate 4-semialdehyde + phosphate + NADP(+) = 4-phospho-L-aspartate + NADPH + H(+) [RHEA:24284]
Step 3 of 4: 4-hydroxy-tetrahydrodipicolinate synthase (EC 4.3.3.7). Genes: dapA (EG242_11745, A0A3P1ATL7)
  L-aspartate 4-semialdehyde + pyruvate = (2S,4S)-4-hydroxy-2,3,4,5-tetrahydrodipicolinate + H2O + H(+) [RHEA:34171]
Step 4 of 4: 4-hydroxy-tetrahydrodipicolinate reductase (EC 1.17.1.8). Genes: dapB (EG242_04775, A0A3P1B4T6)
  (S)-2,3,4,5-tetrahydrodipicolinate + NAD(+) + H2O = (2S,4S)-4-hydroxy-2,3,4,5-tetrahydrodipicolinate + NADH + H(+) [RHEA:35323]
  (S)-2,3,4,5-tetrahydrodipicolinate + NADP(+) + H2O = (2S,4S)-4-hydroxy-2,3,4,5-tetrahydrodipicolinate + NADPH + H(+) [RHEA:35331]

Sub-pathway: DL-2,6-diaminopimelate from LL-2,6-diaminopimelate
Step 1 of 1: diaminopimelate epimerase (EC 5.1.1.7). Genes: dapF (EG242_13425, A0A3P1AN16)
  (2S,6S)-2,6-diaminopimelate = meso-2,6-diaminopimelate [RHEA:15393]

Sub-pathway: L-lysine from DL-2,6-diaminopimelate
Step 1 of 1: diaminopimelate decarboxylase (EC 4.1.1.20). Genes: lysA (EG242_09410, A0A3P1AY42)
  meso-2,6-diaminopimelate + H(+) = L-lysine + CO2 [RHEA:15101]

Pathway: L-lysine biosynthesis via DAP pathway (amino-acid biosynthesis) in Paenimyroides viscosum.
